Organism: Serratia odorifera DSM 4582. Proteins placed by automatic annotation (unreviewed entries).

Sub-pathway: 2-dehydro-3-deoxy-D-gluconate from pectin
Step 4 of 5: 5-dehydro-4-deoxy-D-glucuronate isomerase (EC 5.3.1.17). Genes: kduI (HMPREF0758_4004, D4E754)
  5-dehydro-4-deoxy-D-glucuronate = 3-deoxy-D-glycero-2,5-hexodiulosonate [RHEA:23896]

Pathway: pectin degradation (glycan metabolism) in Serratia odorifera DSM 4582.
